N(7)-methylguanine-tRNA biosynthesis in Bacillus coahuilensis p1.1.43

Class: tRNA modification. Proteins placed by automatic annotation (unreviewed entries).

Member: tRNA (guanine(46)-N(7))-methyltransferase (EC 2.1.1.33). Genes: trmB (Q75_11865, A0A147K6K5)
  guanosine(46) in tRNA + S-adenosyl-L-methionine = N(7)-methylguanosine(46) in tRNA + S-adenosyl-L-homocysteine [RHEA:42708]
